Organism: Kordia antarctica. Proteins placed by automatic annotation (unreviewed entries).

Member: lipid IVA 3-deoxy-D-manno-octulosonic acid transferase (EC 2.4.99.12). Genes: waaA (IMCC3317_36800, A0A7L4ZPB9)
  lipid IVA (E. coli) + CMP-3-deoxy-beta-D-manno-octulosonate = alpha-Kdo-(2->6)-lipid IVA (E. coli) + CMP + H(+) [RHEA:28066]

Pathway: LPS core biosynthesis (bacterial outer membrane biogenesis) in Kordia antarctica.
